Arginine and proline metabolism in Herbaspirillum huttiense 1147
Subsystem of AGORA2 Herbaspirillum huttiense 1147, a genome-scale metabolic model of Herbaspirillum huttiense 1147, version 2.01. It holds 26 reactions and 45 genes.
Reactions are grouped by the subsystem they have in other AGORA2 strains.

reaction | equation | compartment | EC | gene rule | PMID
1P4H2CBXLAH: 1-Pyrroline-4-hydroxy-2-carboxylate aminohydrolase (decyclizing) | 1-Pyrroline-4-hydroxy-2-carboxylate + H2O + H+ <-> 2,5-Dioxopentanoate + Ammonium | cytoplasm | 3.5.4.22 | Herbaspirillum_huttiense_1147__.RAST.CDS.41 | -
5DOAN: 5-deoxyadenosine nuclosidase | 5-Deoxyadenosine + H2O -> 5-deoxyribose + Adenine | cytoplasm | - | - | -
ACONMT: Trans-aconitate methyltransferase | trans-Aconitate + S-Adenosyl-L-methionine -> E-3-carboxy-2-pentenedioate 6-methyl ester + S-Adenosyl-L-homocysteine | cytoplasm | 2.1.1.144 | Herbaspirillum_huttiense_1147__.RAST.CDS.665 | -
ACOTA: acetylornithine transaminase | N(2)-acetyl-L-ornithine + 2-Oxoglutarate <-> 2-acetamido-5-oxopentanoate + L-glutamate | cytoplasm | 2.6.1.11 | Herbaspirillum_huttiense_1147__.RAST.CDS.1934 | -
GLU5K: glutamate 5-kinase | ATP + L-glutamate -> ADP + L-Glutamate 5-phosphate | cytoplasm | 2.7.2.11 | Herbaspirillum_huttiense_1147__.RAST.CDS.3680 | -
G5SDr: Glutamate-5-semialdehyde dehydrogenase, reversible | L-Glutamate 5-phosphate + H+ + NADPH <-> L-Glutamate 5-semialdehyde + NADP+ + phosphate | cytoplasm | 1.2.1.41 | Herbaspirillum_huttiense_1147__.RAST.CDS.4204 | -
ORNTAC: ornithine transacetylase | N(2)-acetyl-L-ornithine + L-glutamate <-> N-acetyl-L-glutamate(2-) + Ornithine | cytoplasm | 2.3.1.35 | Herbaspirillum_huttiense_1147__.RAST.CDS.3650 | -
ACGK: acetylglutamate kinase | N-acetyl-L-glutamate(2-) + ATP -> N-acetyl-L-gamma-glutamyl phosphate(3-) + ADP | cytoplasm | 2.7.2.8 | Herbaspirillum_huttiense_1147__.RAST.CDS.2767 | -
ORNCD: ornithine cyclodeaminase | Ornithine -> Ammonium + L-proline | cytoplasm | 4.3.1.12 | Herbaspirillum_huttiense_1147__.RAST.CDS.4081 or Herbaspirillum_huttiense_1147__.RAST.CDS.3359 or Herbaspirillum_huttiense_1147__.RAST.CDS.5045 or Herbaspirillum_huttiense_1147__.RAST.CDS.4768 | -
P5CRyr: L-ProlineNADP+ 5-oxidoreductase | NADP+ + L-proline <-> 1-Pyrroline-5-carboxylate + 2 H+ + NADPH | cytoplasm | 1.5.1.2 | Herbaspirillum_huttiense_1147__.RAST.CDS.2197 | -
PRO1x: L-ProlineNAD+ 5-Oxidoreductase | NAD+ + L-proline -> 1-Pyrroline-5-carboxylate + 2 H+ + NADH | cytoplasm | 1.5.1.2, 1.5.99.8 | Herbaspirillum_huttiense_1147__.RAST.CDS.2197 | -
PROD2: Proline Dehydrogenase | FAD + L-proline -> 1-Pyrroline-5-carboxylate + FADH2 + H+ | cytoplasm | 1.5.-.-, 1.5.99.8 | Herbaspirillum_huttiense_1147__.RAST.CDS.3519 | -
ALPHNH: allophanate hydrolase | Allophanate + H2O + 3 H+ -> 2 CO2 + 2 Ammonium | cytoplasm | 3.5.1.54 | Herbaspirillum_huttiense_1147__.RAST.CDS.3880 or Herbaspirillum_huttiense_1147__.RAST.CDS.3249 or (Herbaspirillum_huttiense_1147__.RAST.CDS.1253 and Herbaspirillum_huttiense_1147__.RAST.CDS.1254) | -
AMID: amidase | 4-Guanidinobutanamide + H2O -> 4-Guanidinobutanoate + Ammonium | cytoplasm | 3.5.1.4 | Herbaspirillum_huttiense_1147__.RAST.CDS.228 | -
AMID2: amidase | H2O + 2-Phenylacetamide -> Ammonium + phenylacetate | cytoplasm | 3.5.1.4 | Herbaspirillum_huttiense_1147__.RAST.CDS.228 | -
AMID4: amidase | Acetamide + H2O -> Acetate + Ammonium | cytoplasm | 3.5.1.4 | Herbaspirillum_huttiense_1147__.RAST.CDS.228 | -
AMID5: amidase | Acrylamide + H2O -> acrylate + Ammonium | cytoplasm | 3.5.1.4 | Herbaspirillum_huttiense_1147__.RAST.CDS.228 | -
ARGDC: arginine decarboxylase | L-arginine + H+ -> agmatinium(2+) + CO2 | cytoplasm | 4.1.1.19 | Herbaspirillum_huttiense_1147__.RAST.CDS.2078 | -
EHGLAT: L-Erythro-4-Hydroxyglutamate:2-Oxoglutarate Aminotransferase | 2-Oxoglutarate + erythro-4-hydroxy-L-glutamate(1-) -> 4-hydroxy-2-oxoglutarate(2-) + L-glutamate | cytoplasm | 2.6.1.1 | Herbaspirillum_huttiense_1147__.RAST.CDS.3164 or Herbaspirillum_huttiense_1147__.RAST.CDS.107 or Herbaspirillum_huttiense_1147__.RAST.CDS.1270 or Herbaspirillum_huttiense_1147__.RAST.CDS.1205 or Herbaspirillum_huttiense_1147__.RAST.CDS.454 or Herbaspirillum_huttiense_1147__.RAST.CDS.3456 or Herbaspirillum_huttiense_1147__.RAST.CDS.2436 or Herbaspirillum_huttiense_1147__.RAST.CDS.1314 or Herbaspirillum_huttiense_1147__.RAST.CDS.1191 or Herbaspirillum_huttiense_1147__.RAST.CDS.1531 or Herbaspirillum_huttiense_1147__.RAST.CDS.473 or Herbaspirillum_huttiense_1147__.RAST.CDS.544 or Herbaspirillum_huttiense_1147__.RAST.CDS.907 or Herbaspirillum_huttiense_1147__.RAST.CDS.1551 or Herbaspirillum_huttiense_1147__.RAST.CDS.3032 | -
DDPGA: 2-dehydro-3-deoxy-phosphogluconate aldolase | 4-hydroxy-2-oxoglutarate(2-) <-> glyoxylate + Pyruvate | cytoplasm | 4.1.2.14 | Herbaspirillum_huttiense_1147__.RAST.CDS.3011 and Herbaspirillum_huttiense_1147__.RAST.CDS.3011 | -
MTAN: methylthioadenosine nucleosidase | 5-Methylthioadenosine + H2O -> 5-Methylthio-D-ribose + Adenine | cytoplasm | 3.2.2.16 | Herbaspirillum_huttiense_1147__.RAST.CDS.2828 and Herbaspirillum_huttiense_1147__.RAST.CDS.2828 | -
PROD3: Proline dehydrogenase (trans-4-Hydroxy-L-proline) | trans-4-hydroxy-L-proline + FAD <-> L-1-Pyrroline-3-hydroxy-5-carboxylate + FADH2 + H+ | cytoplasm | 1.5.99.8 | Herbaspirillum_huttiense_1147__.RAST.CDS.3519 | -
SGDS: Succinylglutamate desuccinylase | H2O + N2-Succinyl-L-glutamate -> L-glutamate + Succinate | cytoplasm | 3.5.1.96 | Herbaspirillum_huttiense_1147__.RAST.CDS.319 | -
SPMDAT1: Spermidine acetyltransferase | Acetyl-CoA + Spermidine -> N(1)-acetylspermidinium(2+) + CoA + H+ | cytoplasm | 2.3.1.57 | Herbaspirillum_huttiense_1147__.RAST.CDS.3433 | -
SPMDAT2: Spermidine acetyltransferase (N8) | Acetyl-CoA + Spermidine -> CoA + H+ + N(8)-acetylspermidinium(2+) | cytoplasm | 2.3.1.57, 2.6.1.29 | Herbaspirillum_huttiense_1147__.RAST.CDS.3433 | -
UREA: urease | H2O + 2 H+ + Urea -> CO2 + 2 Ammonium | cytoplasm | 3.5.1.5 | (Herbaspirillum_huttiense_1147__.RAST.CDS.5078 and Herbaspirillum_huttiense_1147__.RAST.CDS.5080 and Herbaspirillum_huttiense_1147__.RAST.CDS.5079) or (Herbaspirillum_huttiense_1147__.RAST.CDS.5082 and Herbaspirillum_huttiense_1147__.RAST.CDS.5081 and Herbaspirillum_huttiense_1147__.RAST.CDS.5077 and Herbaspirillum_huttiense_1147__.RAST.CDS.5083) | -